# Protein translocation > mitochondrion > outer mitochondrion membrane TOM translocation system > component Tom20

Organism: Secale cereale
Source: MapMan bin assignment (PLAZA 5.0)

Genes assigned to this bin (1):
- GWHGASIY017690

Identifier: 23.2.1.5
Parent bin: Protein translocation > mitochondrion > outer mitochondrion membrane TOM translocation system
